Methane metabolism - Pseudarthrobacter oxydans
KEGG pathway pok00680
Organism: Pseudarthrobacter oxydans (Prokaryotes > Bacteria > Actinomycetota > Pseudarthrobacter)
Genes are placed on KEGG's reference pathway by orthology. The organism may not use every step.
Class: Metabolism > Energy metabolism

Methane is metabolized principally by methanotrophs and methanogens in the global carbon cycle. Methanotrophs consume methane as the only source of carbon, while methanogens produce methane as a metabolic byproduct. Methylotrophs, which are microorganisms that can obtain energy for growth by oxidizing one-carbon compounds, such as methanol and methane, are situated between methanotrophs and methanogens. Methanogens can obtain energy for growth by converting a limited number of substrates to methane under anaerobic conditions. Three types of methanogenic pathways are known: CO2 to methane, methanol to methane, and acetate to methane. Methanogens use 2-mercaptoethanesulfonate (CoM; coenzyme M) as the terminal methyl carrier in methanogenesis and have four enzymes for CoM biosynthesis. Coenzyme B-Coenzyme M heterodisulfide reductase (Hdr), requiring for the final reaction steps of methanogenic pathway, is divided into two types: cytoplasmic HdrABC in most methanogens and membrane-bound HdrED in Methanosarcina species. In methanotrophs and methyltrophs methane is oxidized to form formaldehyde, which is at the diverging point for further oxidation to CO2 for energy source and assimilation for biosynthesis. There are three pathways that convert formaldehyde to C2 or C3 compounds: serine pathway, ribulose monophosphate pathway, and xylulose monophosphate pathway. The first two pathways are found in prokaryotes and the third is found in yeast. As a special case of methylotrophs, various amines can be used as carbon sources in trimethylamine metabolism.

## Formaldehyde assimilation, ribulose monophosphate pathway (module M00345, complete in this genome)
Step 1: D-Ribulose 5-phosphate + Formaldehyde <=> D-arabino-Hex-3-ulose 6-phosphate (R05338, EC 4.1.2.43). Catalysed by 3-hexulose-6-phosphate synthase: hxlA (SMD14_01050).
Step 2: D-arabino-Hex-3-ulose 6-phosphate <=> D-Fructose 6-phosphate (R05339, EC 5.3.1.27). Catalysed by 6-phospho-3-hexuloisomerase: hxlB (SMD14_01055).
Step 3: D-Fructose 6-phosphate => D-Fructose 1,6-bisphosphate. ATP + D-Fructose 6-phosphate <=> ADP + D-Fructose 1,6-bisphosphate (R00756, EC 2.7.1.11). Catalysed by ATP-dependent phosphofructokinase / diphosphate-dependent phosphofructokinase: SMD14_05255, SMD14_11120, SMD14_14660.
Step 4: D-Fructose 1,6-bisphosphate <=> D-Glyceraldehyde 3-phosphate. D-Fructose 1,6-bisphosphate <=> Glycerone phosphate + D-Glyceraldehyde 3-phosphate (R01068, EC 4.1.2.13). Catalysed by fructose-bisphosphate aldolase, class II: fbaA (SMD14_02795), SMD14_05000, SMD14_05235.

## Serine biosynthesis, glycerate-3P => serine (module M00020, complete in this genome)
Step 1: 3-Phospho-D-glycerate => 3-Phosphonooxypyruvate. 3-Phospho-D-glycerate + NAD+ <=> 3-Phosphonooxypyruvate + NADH + H+ (R01513, EC 1.1.1.95). Catalysed by D-3-phosphoglycerate dehydrogenase / 2-oxoglutarate reductase: serA (SMD14_12310).
Step 2: 3-Phosphonooxypyruvate => O-Phospho-L-serine. O-Phospho-L-serine + 2-Oxoglutarate <=> 3-Phosphonooxypyruvate + L-Glutamate (R04173, EC 2.6.1.52). Catalysed by phosphoserine aminotransferase: serC (SMD14_04075).
Step 3: O-Phospho-L-serine => L-Serine. O-Phospho-L-serine + H2O <=> L-Serine + Orthophosphate (R00582, EC 3.1.3.3). Catalysed by phosphoserine phosphatase: serB (SMD14_09970).

## Further reactions
- Glycine => L-Serine. 5,10-Methylenetetrahydrofolate + Glycine + H2O <=> Tetrahydrofolate + L-Serine (R00945, EC 2.1.2.1). Catalysed by glycine hydroxymethyltransferase: glyA (SMD14_00985), glyA (SMD14_05950), glyA (SMD14_17405).
- 2-Phospho-D-glycerate <=> Phosphoenolpyruvate. 2-Phospho-D-glycerate <=> Phosphoenolpyruvate + H2O (R00658, EC 4.2.1.11). Catalysed by enolase 1/2/3: eno (SMD14_06100).
- Phosphoenolpyruvate => Oxaloacetate. Orthophosphate + Oxaloacetate <=> H2O + Phosphoenolpyruvate + CO2 (R00345, EC 4.1.1.31). Catalysed by phosphoenolpyruvate carboxylase: ppc (SMD14_03225).
- Acetate <=> Acetyl phosphate. ATP + Acetate <=> ADP + Acetyl phosphate (R00315, EC 2.7.2.1). Catalysed by acetate kinase: SMD14_16135.
- Acetyl phosphate <=> Acetyl-CoA. Acetyl-CoA + Orthophosphate <=> CoA + Acetyl phosphate (R00230, EC 2.3.1.8). Catalysed by phosphate acetyltransferase: pta (SMD14_16180).
- Acetate <=> Acetyl-CoA. ATP + Acetate + CoA <=> AMP + Diphosphate + Acetyl-CoA (R00235, EC 6.2.1.1). Catalysed by acetyl-CoA synthetase: acs (SMD14_00235), acsA (SMD14_00670), acs (SMD14_16795).
- (2R)-O-Phospho-3-sulfolactate => (2R)-3-Sulfolactate. (2R)-O-Phospho-3-sulfolactate + H2O <=> (2R)-3-Sulfolactate + Orthophosphate (R05789, EC 3.1.3.71). Catalysed by 2-phosphosulfolactate phosphatase: SMD14_18400.
- D-Fructose 1,6-bisphosphate => D-Fructose 6-phosphate. D-Fructose 1,6-bisphosphate + H2O <=> D-Fructose 6-phosphate + Orthophosphate (R00762, EC 3.1.3.11). Catalysed by fructose-1,6-bisphosphatase II: glpX (SMD14_06330).
- L-Serine => 5,10-Methylenetetrahydromethanopterin. L-Serine + 5,6,7,8-Tetrahydromethanopterin <=> 5,10-Methylenetetrahydromethanopterin + Glycine + H2O (R09099, EC 2.1.2.1). Catalysed by glycine hydroxymethyltransferase: glyA.
- 2-Phospho-D-glycerate <=> 3-Phospho-D-glycerate (R01518, EC 5.4.2.11). Catalysed by 2,3-bisphosphoglycerate-dependent phosphoglycerate mutase: SMD14_03735.
- Formate => CO2. Formate + NAD+ <=> H+ + CO2 + NADH (R00519, EC 1.17.1.9). Catalysed by formate dehydrogenase major subunit: fdhF (SMD14_04805); formate dehydrogenase iron-sulfur subunit: SMD14_04800.
- Pyruvate => Phosphoenolpyruvate. ATP + Pyruvate + H2O <=> AMP + Phosphoenolpyruvate + Orthophosphate (R00199, EC 2.7.9.2). Catalysed by pyruvate, water dikinase: ppsA (SMD14_11130), ppsA (SMD14_18045).
- Formaldehyde => Formate. Formaldehyde + NAD+ + H2O <=> Formate + NADH + H+ (R00604, EC 1.2.1.46). Catalysed by glutathione-independent formaldehyde dehydrogenase: fdhA (SMD14_04565).

## Modules complete in this genome
- Serine biosynthesis, glycerate-3P => serine (M00020)
- Formaldehyde assimilation, ribulose monophosphate pathway (M00345)
